Chorismate biosynthesis in Coprinopsis marcescibilis

Class: Metabolic intermediate biosynthesis. Proteins placed by automatic annotation (unreviewed entries).

Sub-pathway: chorismate from D-erythrose 4-phosphate and phosphoenolpyruvate
Step 1 of 7: 3-deoxy-7-phosphoheptulonate synthase (EC 2.5.1.54). Genes: FA15DRAFT_673886 (A0A5C3KIQ4)
  D-erythrose 4-phosphate + phosphoenolpyruvate + H2O = 7-phospho-2-dehydro-3-deoxy-D-arabino-heptonate + phosphate [RHEA:14717]
Step 6 of 7: 3-phosphoshikimate 1-carboxyvinyltransferase (EC 2.5.1.19); 3-dehydroquinate synthase (EC 4.2.3.4); 3-dehydroquinate dehydratase (EC 4.2.1.10); shikimate dehydrogenase (NADP(+)) (EC 1.1.1.25); shikimate kinase (EC 2.7.1.71). Genes: FA15DRAFT_674281 (A0A5C3KHD0)
  3-phosphoshikimate + phosphoenolpyruvate = 5-O-(1-carboxyvinyl)-3-phosphoshikimate + phosphate [RHEA:21256]
  7-phospho-2-dehydro-3-deoxy-D-arabino-heptonate = 3-dehydroquinate + phosphate [RHEA:21968]
  3-dehydroquinate = 3-dehydroshikimate + H2O [RHEA:21096]
  shikimate + NADP(+) = 3-dehydroshikimate + NADPH + H(+) [RHEA:17737]
  shikimate + ATP = 3-phosphoshikimate + ADP + H(+) [RHEA:13121]
Step 7 of 7: chorismate synthase (EC 4.2.3.5). Genes: FA15DRAFT_662675 (A0A5C3LFJ2)
  5-O-(1-carboxyvinyl)-3-phosphoshikimate = chorismate + phosphate [RHEA:21020]
